Bacterial chemotaxis - Thalassolituus hydrocarboniclasticus
KEGG pathway twan02030
Organism: Thalassolituus hydrocarboniclasticus (Prokaryotes > Bacteria > other Gammaproteobacteria > Thalassolituus)
Genes are placed on KEGG's reference pathway by orthology. The organism may not use every step.
Only part of this genome's gene assignments is listed here.
Class: Cellular Processes > Cell motility

Interactions and regulation (reference wiring, genes placed by orthology)
  HUF19_12735 [cheA] activates HUF19_12610 [cheB] by phosphorylation.
  HUF19_12610 [cheB] activates and inhibits HUF19_12725 [mcp] by demethylation.
  HUF19_12725 [mcp] activates HUF19_12735 [cheA].
  cheD activates HUF19_12725 [mcp].
  The complex of fliN + fliM + HUF19_14435 [fliG] acts indirectly on the complex of pomA group (pomA, motA, HUF19_12605 [motA], HUF19_14430 [motA]) + motB group (motB, HUF19_01860 [motB], HUF19_12600 [motB], HUF19_14425 [motB]).

Genes
  HUF19_14435: hypothetical protein [K02410]
  fliM (HUF19_12680): flagellar motor switch protein FliM [K02416]
  fliN (HUF19_12675): flagellar motor switch protein FliN [K02417]
  pomA (HUF19_01865): flagellar motor protein PomA [K02556]
  motA (HUF19_03110): flagellar motor stator protein MotA [K02556]
  HUF19_12605: MotA/TolQ/ExbB proton channel family protein [K02556]
  HUF19_14430: MotA/TolQ/ExbB proton channel family protein [K02556]
  HUF19_01860: flagellar motor protein MotB [K02557]
  motB (HUF19_03115): flagellar motor protein MotB [K02557]
  HUF19_12600: OmpA family protein [K02557]
  HUF19_14425: OmpA family protein [K02557]
  HUF19_12725: PAS domain-containing protein [K03406]
  HUF19_12735: chemotaxis protein CheA [K03407; EC 2.7.13.3]
  cheD (HUF19_12715): chemotaxis protein CheD [K03411; EC 3.5.1.44]
  HUF19_12610: chemotaxis response regulator protein-glutamate methylesterase [K03412; EC 3.1.1.61, 3.5.1.44]
